Organism: Streptomyces dioscori. Proteins placed by automatic annotation (unreviewed entries).

Sub-pathway: D-fructose 6-phosphate from N-acetylneuraminate
Step 5 of 5: glucosamine-6-phosphate deaminase (EC 3.5.99.6). Genes: nagB (C6Y14_37605, A0A2P8PWT3)
  alpha-D-glucosamine 6-phosphate + H2O = beta-D-fructose 6-phosphate + NH4(+) [RHEA:12172]

Pathway: N-acetylneuraminate degradation (amino-sugar metabolism) in Streptomyces dioscori.
